# Cationic antimicrobial peptide (CAMP) resistance - Klebsiella pneumoniae subsp. pneumoniae KPNIH30
KEGG pathway kpw01503
Organism: Klebsiella pneumoniae subsp. pneumoniae KPNIH30 (Prokaryotes > Bacteria > Enterobacteria > Klebsiella)
Genes are placed on KEGG's reference pathway by orthology. The organism may not use every step.
Class: Human Diseases > Drug resistance: antimicrobial

## Interactions and regulation (reference wiring, genes placed by orthology)
- Key: -> activation, -| inhibition, => induced expression, =| repressed expression, --- binding, -+- dissociation, ..> indirect effect, -/- lost interaction, ... state change.
- C18G peptide -> KPNIH30_10550 [phoQ]
- KPNIH30_10550 [phoQ] -> KPNIH30_10555 [phoP]
- KPNIH30_10555 [phoP] => KPNIH30_07660 [pagP]; KPNIH30_25220 [arnB]; KPNIH30_25210 [arnA]; KPNIH30_25205 [arnD]; arnT; KPNIH30_25195 [arnE]; KPNIH30_25190 [arnF]; KPNIH30_17565 [pmrD]
- KPNIH30_17565 [pmrD] -> KPNIH30_08425 [basR]
- KPNIH30_08425 [basR] => KPNIH30_25220 [arnB]; KPNIH30_25210 [arnA]; KPNIH30_25205 [arnD]; arnT; KPNIH30_25195 [arnE]; KPNIH30_25190 [arnF]; KPNIH30_08430 [eptA]
- KPNIH30_08420 [basS] -> KPNIH30_08425 [basR]
- KPNIH30_11465 [sapA] --- KPNIH30_11460 [sapB]
- KPNIH30_11450 [sapD] --- KPNIH30_11460 [sapB]
- KPNIH30_11445 [sapF] --- KPNIH30_11455 [sapC]
- KPNIH30_04930 [cutF] -> cpxA
- cpxA -> KPNIH30_00380 [cpxR]
- KPNIH30_00380 [cpxR] => amiC/KPNIH30_02260 [amiABC]/KPNIH30_19455 [amiABC]; KPNIH30_08655 [ldtA_B_C_E] group (KPNIH30_08655 [ldtA_B_C_E], KPNIH30_10465 [ldtA_B_C_E], KPNIH30_15880 [ldtA_B_C_E], KPNIH30_17520 [ldtA_B_C_E]); KPNIH30_04780 [degP]; KPNIH30_00115 [dsbA]/KPNIH30_10145 [dsbA]; KPNIH30_24705 [PPIA]; KPNIH30_13170 [marA]
- KPNIH30_13170 [marA] => KPNIH30_06110 [acrA]/KPNIH30_07175 [acrA]/KPNIH30_26250 [acrA]; KPNIH30_06105 [acrB]/KPNIH30_07180 [acrB]/KPNIH30_26255 [acrB]; KPNIH30_23045 [tolC]
- KPNIH30_06110 [acrA]/KPNIH30_07175 [acrA]/KPNIH30_26250 [acrA] --- KPNIH30_06105 [acrB]/KPNIH30_07180 [acrB]/KPNIH30_26255 [acrB]
- the complex of KPNIH30_06110 [acrA]/KPNIH30_07175 [acrA]/KPNIH30_26250 [acrA] + KPNIH30_06105 [acrB]/KPNIH30_07180 [acrB]/KPNIH30_26255 [acrB] --- KPNIH30_23045 [tolC]
- KPNIH30_04870 [lpxA] -> KDO2-lipid A

## Genes
- KPNIH30_10550: sensor protein PhoQ [K07637; EC 2.7.13.3]
- KPNIH30_10555: transcriptional regulator [K07660]
- KPNIH30_25530: phosphoethanolamine transferase [K12975; EC 2.7.8.42]
- KPNIH30_07660: lipid [K12973; EC 2.3.1.251]
- KPNIH30_25220: UDP-4-amino-4-deoxy-L-arabinose-oxoglutarate aminotransferase [K07806; EC 2.6.1.87]
- KPNIH30_25210: UDP-4-amino-4-deoxy-L-arabinose formyltransferase [K10011; EC 2.1.2.13, 1.1.1.305]
- KPNIH30_25205: 4-deoxy-4-formamido-L-arabinose-phospho-UDP deformylase [K13014; EC 3.5.1.-]
- arnT (KPNIH30_25200): 4-amino-4-deoxy-L-arabinose transferase [K07264; EC 2.4.2.43]
- KPNIH30_25195: 4-amino-4-deoxy-L-arabinose-phospho-UDP flippase [K12962]
- KPNIH30_25190: 4-amino-4-deoxy-L-arabinose-phospho-UDP flippase [K12963]
- KPNIH30_17565: histidine kinase [K19238]
- KPNIH30_08420: sensor protein BasS/PmrB [K07643; EC 2.7.13.3]
- KPNIH30_08425: transcriptional regulator [K07771]
- KPNIH30_08430: hydrolase [K03760; EC 2.7.8.43]
- KPNIH30_11465: peptide ABC transporter substrate-binding protein [K19226]
- KPNIH30_11460: peptide ABC transporter permease [K19227]
- KPNIH30_11455: peptide ABC transporter permease [K19228]
- KPNIH30_11450: peptide ABC transporter ATP-binding protein [K19229]
- KPNIH30_11445: peptide ABC transporter ATP-binding protein [K19230]
- KPNIH30_04930: copper homeostasis protein [K06079]
- cpxA (KPNIH30_00375): two-component sensor protein [K07640; EC 2.7.13.3]
- KPNIH30_00380: transcriptional regulator [K07662]
- KPNIH30_02260: N-acetylmuramoyl-l-alanine amidase II [K01448; EC 3.5.1.28]
- KPNIH30_19455: N-acetylmuramoyl-l-alanine amidase I [K01448; EC 3.5.1.28]
- amiC (KPNIH30_21570): N-acetylmuramoyl-L-alanine amidase [K01448; EC 3.5.1.28]
- KPNIH30_08655: L,D-transpeptidase [K19236]
- KPNIH30_10465: peptigoglycan-binding protein LysM [K19236]
- KPNIH30_15880: murein L,D-transpeptidase [K19236]
- KPNIH30_17520: L,D-transpeptidase [K19236]
- KPNIH30_04780: serine endoprotease [K04771; EC 3.4.21.107]
- KPNIH30_00115: protein disulfide isomerase [K03673; EC 1.8.4.15]
- KPNIH30_10145: DSBA oxidoreductase [K03673; EC 1.8.4.15]
- KPNIH30_24705: peptidylprolyl isomerase [K03767; EC 5.2.1.8]
- KPNIH30_13170: transcriptional regulator [K13632]
- KPNIH30_06110: multidrug transporter [K03585]
- KPNIH30_07175: RND transporter MFP subunit [K03585]
- KPNIH30_26250: acriflavine resistance protein E [K03585]
- KPNIH30_06105: multidrug transporter [K18138]
- KPNIH30_07180: multidrug RND transporter [K18138]
- KPNIH30_26255: multidrug transporter [K18138]
- KPNIH30_23045: membrane protein [K12340]
- KPNIH30_04870: UDP-N-acetylglucosamine acyltransferase [K00677; EC 2.3.1.129]
